Organism: Aphanomyces invadans. Proteins placed by automatic annotation (unreviewed entries).

Other members. Genes: DYB32_007022 (A0A3R6Y5B6)

Pathway: guanine degradation (purine metabolism) in Aphanomyces invadans.
